Pathway: Homologous recombination - Pseudomonas phenolilytica
KEGG pathway pphn03440
Organism: Pseudomonas phenolilytica (Prokaryotes > Bacteria > other Gammaproteobacteria > Pseudomonas)
Genes are placed on KEGG's reference pathway by orthology. The organism may not use every step.
Class: Genetic Information Processing > Replication and repair

[Genes]
recJ (HU825_17320): single-stranded-DNA-specific exonuclease RecJ [K07462; EC 3.1.-.-]
HU825_07970: single-stranded DNA-binding protein [K03111]
recF (HU825_05185): DNA replication/repair protein RecF [K03629]
recO (HU825_10150): DNA repair protein RecO [K03584]
recR (HU825_15200): recombination protein RecR [K06187]
recA (HU825_12300): recombinase RecA [K03553]
polA (HU825_05410): DNA polymerase I [K02335; EC 2.7.7.7]
ruvA (HU825_00610): Holliday junction branch migration protein RuvA [K03550]
ruvB (HU825_00605): Holliday junction branch migration DNA helicase RuvB [K03551; EC 5.6.2.4]
ruvC (HU825_00615): crossover junction endodeoxyribonuclease RuvC [K01159; EC 3.1.21.10]
recG (HU825_05540): ATP-dependent DNA helicase RecG [K03655; EC 5.6.2.4]
recB (HU825_03910): exodeoxyribonuclease V subunit beta [K03582; EC 3.1.11.5]
recC (HU825_03915): exodeoxyribonuclease V subunit gamma [K03583; EC 3.1.11.5]
recD (HU825_03905): exodeoxyribonuclease V subunit alpha [K03581; EC 3.1.11.5]
dnaE (HU825_12520): DNA polymerase III subunit alpha [K02337; EC 2.7.7.7]
dnaN (HU825_05180): DNA polymerase III subunit beta [K02338; EC 2.7.7.7]
dnaX (HU825_15210): DNA polymerase III subunit gamma/tau [K02343; EC 2.7.7.7]
HU825_02695: DNA polymerase III subunit delta [K02340; EC 2.7.7.7]
HU825_18045: DNA polymerase III subunit delta' [K02341; EC 2.7.7.7]
dnaQ (HU825_15425): DNA polymerase III subunit epsilon [K02342; EC 2.7.7.7]
HU825_06845: 3'-5' exonuclease [K02342; EC 2.7.7.7]
HU825_11115: DNA polymerase III subunit chi [K02339; EC 2.7.7.7]
HU825_07320: primosomal protein N' [K04066; EC 5.6.2.4]
